Organism: Streptomyces solincola. Proteins placed by automatic annotation (unreviewed entries).

Other members. Genes: C6N75_01235 (A0A2S9Q2T6)

Pathway: protein glycosylation (protein modification) in Streptomyces solincola.
